Organism: Rubellimicrobium mesophilum DSM 19309. Proteins placed by automatic annotation (unreviewed entries).

Sub-pathway: UMP from uracil
Step 1 of 1: uracil phosphoribosyltransferase (EC 2.4.2.9). Genes: upp (Rumeso_02947, A0A017HNV8)
  UMP + diphosphate = 5-phospho-alpha-D-ribose 1-diphosphate + uracil [RHEA:13017]

Pathway: UMP biosynthesis via salvage pathway (pyrimidine metabolism) in Rubellimicrobium mesophilum DSM 19309.
